Vitamin B6 metabolism in Shigella boydii serotype 18 (strain CDC 3083-94 / BS512)
Subsystem of Path2Models BMID000000140710, a genome-scale metabolic model of Shigella boydii serotype 18 (strain CDC 3083-94 / BS512). It holds 18 reactions and 16 genes.
The model assigns no subsystems; reactions are grouped by the KEGG pathway of their KEGG reaction, so a group may be only a fragment of its pathway. Arrows are two-way because the pipeline did not curate directions.

reaction | equation | compartment | EC | gene rule | PMID
MNXR4532_i: Pyridoxamine-5'-phosphate:oxygen oxidoreductase (deaminating) | H2O + pyridoxamine 5'-phosphate(1-) + dioxygen <-> NH4(+) + pyridoxal 5'-phosphate + hydrogen peroxide | intracellular | 1.4.3.5 | SbBS512_E1830 or MetaCyc_GI0O_1832_MONOMER | -
MNXR14875_i: Pyridoxamine:oxygen oxidoreductase (deaminating) | H2O + dioxygen + pyridoxaminium(1+) <-> NH4(+) + hydrogen peroxide + pyridoxal | intracellular | 1.4.3.5 | SbBS512_E1830 | -
MNXR4538_i: ATP:pyridoxal 5'-phosphotransferase | H(+) + pyridoxal 5'-phosphate + ADP <-> ATP + pyridoxal | intracellular | 2.7.1.35 | SbBS512_E2791 or MetaCyc_GI0O_2788_MONOMER | -
MNXR4540_i: Pyridoxine:oxygen oxidoreductase (deaminating) | dioxygen + pyridoxine <-> hydrogen peroxide + pyridoxal | intracellular | 1.1.3.12, 1.4.3.5 | SbBS512_E1830 | -
MNXR6914_i: Pyridoxine:NADP+ 4-oxidoreductase | H(+) + pyridoxal + NADPH <-> pyridoxine + NADP(+) | intracellular | 1.1.1.65 | SbBS512_E1830 | -
MNXR4539_i: ATP:pyridoxine 5'-phosphotransferase | H(+) + pyridoxine 5'-phosphate(2-) + ADP <-> ATP + pyridoxine | intracellular | 2.7.1.-, 2.7.1.35 | SbBS512_E2791 | -
MNXR4141_i: pyridoxine-5'-phosphate phosphohydrolase | H2O + pyridoxine 5'-phosphate(2-) <-> pyridoxine + phosphate | intracellular | 3.1.3.74 | SbBS512_E2791 | -
MNXR4543_i: pyridoxal-5'-phosphate phosphohydrolase | pyridoxal + phosphate <-> pyridoxal 5'-phosphate + H2O | intracellular | 3.1.3.74 | SbBS512_E2791 | -
MNXR4138_i: Pyridoxine 5-phosphate:oxygen oxidoreductase | dioxygen + pyridoxine 5'-phosphate(2-) <-> pyridoxal 5'-phosphate + hydrogen peroxide | intracellular | 1.4.3.5 | SbBS512_E1830 or MetaCyc_GI0O_1832_MONOMER | -
MNXR4534_i: ATP:pyridoxal 5'-phosphotransferase | H(+) + pyridoxamine 5'-phosphate(1-) + ADP <-> ATP + pyridoxaminium(1+) | intracellular | 2.7.1.35 | SbBS512_E2791 or MetaCyc_GI0O_2788_MONOMER | -
MNXR3064_i: pyridoxamine-5'-phosphate phosphohydrolase | H2O + pyridoxamine 5'-phosphate(1-) <-> pyridoxaminium(1+) + phosphate | intracellular | 3.1.3.74 | SbBS512_E2791 | -
MNXR8716_i: pyridoxine 5'-phosphate synthase | H(+) + 2 H2O + pyridoxine 5'-phosphate(2-) + phosphate <-> 3-ammonio-2-oxopropyl phosphate(1-) + 1-deoxy-D-xylulose 5-phosphate(2-) | intracellular | 2.6.99.2 | SbBS512_E2929 or MetaCyc_GI0O_2929_MONOMER | -
MNXR60406_i: R07406 | 2 H(+) + (2S)-2-amino-3-oxo-4-(phosphonatooxy)butanoate <-> 3-ammonio-2-oxopropyl phosphate(1-) + CO(2) | intracellular | 1.1.1.262 | - | -
MNXR239_i: O-Phospho-4-hydroxy-L-threonine phospho-lyase (adding water) | H2O + 4-(phosphonooxy)-L-threonine <-> 4-hydroxy-L-threonine + phosphate | intracellular | 4.2.3.1 | SbBS512_E0004 | -
MNXR56517_i: NAD-dependent threonine 4-phosphate dehydrogenase | 2 H(+) + NADH(2-) + (2S)-2-amino-3-oxo-4-(phosphonatooxy)butanoate <-> 4-(phosphonooxy)-L-threonine + NAD(+) | intracellular | 1.1.1.262 | SbBS512_E0046 or MetaCyc_GI0O_46_MONOMER | -
MNXR4160_i: 4-phospho-D-erythronate:NAD+ 2-oxidoreductase | H(+) + NADH(2-) + (R)-3-hydroxy-2-oxo-4-(phosphonatoooxy)butanoate <-> 4-O-phosphonato-D-erythronate(3-) + NAD(+) | intracellular | 1.1.1.290 | SbBS512_E2698 or MetaCyc_GI0O_2696_MONOMER | -
MNXR1822_i: D-erythrose 4-phosphate:NAD+ oxidoreductase | H2O + D-erythrose 4-phosphate(2-) + NAD(+) <-> 2 H(+) + NADH(2-) + 4-O-phosphonato-D-erythronate(3-) | intracellular | 1.2.1.72 | SbBS512_E3352 or MetaCyc_GI0O_3351_MONOMER | -
MNXR32039_i: O-Phospho-4-hydroxy-L-threonine:2-oxoglutarate aminotransferase | 2-oxoglutarate + 4-(phosphonooxy)-L-threonine <-> (R)-3-hydroxy-2-oxo-4-(phosphonatoooxy)butanoate + L-glutamate | intracellular | 2.6.1.52 | SbBS512_E2421 or MetaCyc_GI0O_2422_MONOMER or MetaCyc_GI0O_2445_MONOMER | -

Genes: SbBS512_E1830, MetaCyc_GI0O_1832_MONOMER, SbBS512_E2791, MetaCyc_GI0O_2788_MONOMER, SbBS512_E0004, SbBS512_E0046, MetaCyc_GI0O_46_MONOMER, SbBS512_E2421, MetaCyc_GI0O_2422_MONOMER, MetaCyc_GI0O_2445_MONOMER, SbBS512_E2698, MetaCyc_GI0O_2696_MONOMER, SbBS512_E3352, MetaCyc_GI0O_3351_MONOMER, SbBS512_E2929, MetaCyc_GI0O_2929_MONOMER